Gluconeogenesis in Weissella paramesenteroides ATCC 33313

Class: Carbohydrate biosynthesis. Proteins placed by automatic annotation (unreviewed entries).

Member: pyruvate, water dikinase (EC 2.7.9.2). Genes: ppsA (HMPREF0877_0370, C5R8S5)
  pyruvate + ATP + H2O = phosphoenolpyruvate + AMP + phosphate + 2 H(+) [RHEA:11364]
Member: glucose-6-phosphate isomerase (EC 5.3.1.9). Genes: pgi (HMPREF0877_0063, C5R7W8)
  alpha-D-glucose 6-phosphate = beta-D-fructose 6-phosphate [RHEA:11816]
Member: triose-phosphate isomerase (EC 5.3.1.1). Genes: tpiA (HMPREF0877_0028, C5R7T3), tpiS (HMPREF0877_0707, C5R9R2), tpiA (HMPREF0877_1195, C5RB50)
  D-glyceraldehyde 3-phosphate = dihydroxyacetone phosphate [RHEA:18585]
